Pathway: Polyketide sugar unit biosynthesis - Burkholderia contaminans
KEGG pathway bcon00523
Organism: Burkholderia contaminans (Prokaryotes > Bacteria > Betaproteobacteria > Burkholderia)
Genes are placed on KEGG's reference pathway by orthology. The organism may not use every step.
Class: Metabolism > Metabolism of terpenoids and polyketides

dTDP-L-Rha biosynthesis, Glc-1P => dTDP-L-Rha (module M00793, complete in this genome):
1. D-Glucose 1-phosphate => dTDP-glucose. dTTP + D-Glucose 1-phosphate <=> Diphosphate + dTDP-glucose (R02328, EC 2.7.7.24). Catalysed by glucose-1-phosphate thymidylyltransferase: NL30_11380.
2. dTDP-glucose => dTDP-4-oxo-6-deoxy-D-glucose. dTDP-glucose <=> dTDP-4-oxo-6-deoxy-D-glucose + H2O (R06513, EC 4.2.1.46). Catalysed by dTDP-glucose 4,6-dehydratase: NL30_11385.
3. dTDP-4-oxo-6-deoxy-D-glucose <=> dTDP-4-dehydro-beta-L-rhamnose (R06514, EC 5.1.3.13). Catalysed by dTDP-4-dehydrorhamnose 3,5-epimerase: NL30_11375.
4. dTDP-4-dehydro-beta-L-rhamnose => dTDP-L-rhamnose. dTDP-L-rhamnose + NADP+ <=> dTDP-4-dehydro-beta-L-rhamnose + NADPH + H+ (R02777, EC 1.1.1.133). Catalysed by dTDP-4-dehydrorhamnose reductase: NL30_11370, NL30_34050.

Modules complete in this genome:
  dTDP-L-Rha biosynthesis, Glc-1P => dTDP-L-Rha (M00793)
